Serine palmitoyltransferase 1

Organism: Bos taurus

Subunits
2-amino-3-ketobutyrate coenzyme A ligase, mitochondrial (GCAT, UniProt Q9T2T8), EC 2.3.1.29
Serine palmitoyltransferase 1 (SPTLC1, UniProt Q3MHG1), EC 2.3.1.50. Serine palmitoyltransferase (SPT). The heterodimer formed with SPTLC2 or SPTLC3 constitutes the catalytic core. The composition of the serine palmitoyltransferase (SPT) complex determines the substrate preference. The SPTLC1-SPTLC2-SPTSSA complex shows a strong preference for C16-CoA substrate, while the SPTLC1-SPTLC3-SPTSSA isozyme uses both C14-CoA and C16-CoA as substrates. The SPTLC1-SPTLC2-SPTSSB complex displays a strong preference for C18-CoA substrate, while the SPTLC1-SPTLC3-SPTSSB isozyme has the ability to use a broader range of acyl-CoAs (By similarity).

Reactions catalysed
Palmityl-CoA + L-Serine => 3-Dehydrosphinganine + Carbon dioxide